Organism: Bradyrhizobium diazoefficiens USDA 110. Proteins placed by automatic annotation (unreviewed entries).

Other members. Genes: bll6631 (Q89FR8)

Pathway: phosphatidylethanolamine biosynthesis (phospholipid metabolism) in Bradyrhizobium diazoefficiens USDA 110.
